Toll Like Receptor 9 (TLR9) Cascade

Organism: Mus musculus
Source: Reactome R-MMU-168138; GO: toll-like receptor 9 signaling pathway (GO:0034162)

Inferred computationally, by protein orthology, from the curated human pathway; names of forms and residue numbers follow that pathway's proteins.

Part of: Toll-like Receptor Cascades
Sub-pathways:
- MyD88 dependent cascade initiated on endosome
- SLC15A4:TASL-dependent IRF5 activation

References, PMID: 11470918, 7700380, 14751759, 11130078, 9799232, 11564765

Steps, following the curated links (steps without a link are placed after those that make their inputs):

Step 1: C-ter TLR9 dimer binds HCQ
Inputs: C-ter-TLR9 dimer [endosome membrane] + HCQ [cytosol]
Outputs: C-ter TLR9 dimer:HCQ [endosome membrane]
Where:
  C-ter-TLR9 dimer = complex of 2 TLR9(?-1032) (Tlr9)
  HCQ = hydroxychloroquine [Guide to Pharmacology:7198]
  C-ter TLR9 dimer:HCQ = complex of C-ter-TLR9 dimer, HCQ
References, PMID: 24342772, 32295814, 20490286, 24855048, 32145363

Step 2: Engulfed CpG DNA binds to endosomal C-ter TLR9
Inputs: Unmethylated CpG DNA + C-ter-TLR9 dimer
Outputs: C-ter TLR9 dimer:unmethylated CpG DNA
Compartment: endosome membrane
Activated by: EEA1:EEA1
Negative regulators: C-ter TLR9 dimer:HCQ
Where:
  C-ter TLR9 dimer:unmethylated CpG DNA = complex of Unmethylated CpG DNA, C-ter-TLR9 dimer
  EEA1:EEA1 = complex of 2 EEA1
References, PMID: 21604257, 15207506
Follows, from another pathway: TLR processing at low pH (in Trafficking and processing of endosomal TLR)
Next: step 3

Step 3: Rab5-mediated recruitment of class III PI3K to TLR9
Inputs: PI3K class III [cytosol] + C-ter TLR9 dimer:unmethylated CpG DNA [endosome membrane]
Outputs: activated TLR9:PI3K class III [cytosol]
Activated by: ZFYVE20 (Rbsn) [endosome membrane]
Where:
  PI3K class III = complex of PIK3R4, PIK3C3
  activated TLR9:PI3K class III = complex of PI3K class III, fl-TLR9:unmethylated CpG DNA
  fl-TLR9:unmethylated CpG DNA = complex of Unmethylated CpG DNA, 2 TLR9
References, PMID: 17878374, 14751759
Leads on, in another pathway, to: PI3K-containing complexes phosphorylate PIP2 to PIP3 (in PI3K Cascade)

Step 4: Engulfed CpG DNA binds to endosomal full-length TLR9
Inputs: Unmethylated CpG DNA + 2 TLR9
Outputs: fl-TLR9:unmethylated CpG DNA
Compartment: endosome membrane
References, PMID: 21604257, 15207506, 18820679
Follows, from another pathway: TLR9 processing at neutral pH (in Trafficking and processing of endosomal TLR)

Step 5: Engulfed CpG DNA binds to endosomal N-ter TLR9 dimer
Inputs: Unmethylated CpG DNA + N-ter TLR9 dimer
Outputs: N-ter TLR9 dimer:unmethylated CpG DNA
Compartment: endosome membrane
Activated by: EEA1:EEA1
Where:
  N-ter TLR9 dimer = complex of 2 Tlr9
  N-ter TLR9 dimer:unmethylated CpG DNA = complex of Unmethylated CpG DNA, N-ter TLR9 dimer
References, PMID: 21604257, 15207506
Follows, from another pathway: TLR9 processing at neutral pH (in Trafficking and processing of endosomal TLR)

Genes (sub-pathways included) (97): Ager, Alpk1, App, Atf1, Atf2, Casp8, Cd14, Chuk, Creb1, Cul1, Dusp3, Dusp4, Dusp6, Dusp7, Ecsit, Eea1, Fbxw11, Fos, Hmgb1, Ikbkb, Ikbkg, Irak1, Irak2, Irf5, Irf7, Jun, Lrrc14, Ly96, Map2k3, Map2k4, Map2k6, Map2k7, Map3k1, Map3k7, Map3k8, Mapk1, Mapk10, Mapk11, Mapk14, Mapk3, Mapk7, Mapk8, Mapk9, Mapkapk2, Mapkapk3, N4bp1, Nfkb1, Nfkb2, Nfkbia, Nfkbib, Nkiras1, Nkiras2, Nlrc5, Nlrx1, Nod1, Nod2, Peli1, Peli2, Peli3, Pik3c3, Pik3r4, Ppp2ca, Ppp2cb, Ppp2r1a, Ppp2r1b, Ppp2r5d, Rbsn, Rela, Ripk2, Rps27a, Rps6ka1, Rps6ka2, Rps6ka3, Rps6ka5, S100b, Skp1, Slc15a4, Tab1, Tab2, Tab3, Tasl, Ticam1, Ticam2, Tifa, Tlr4, Tlr9, Tnip2, Traf2, Traf6, Uba52, Ubb, Ubc, Ube2n, Ube2v1, Usp14, Usp18, Vrk3